MapMan bin: Chromatin organisation > DNA methylation > RNA-directed DNA methylation (RdDM) pathway > DNA methylation accessory complex (DDR) > component RDM1
Species: Allium sativum
Database: MapMan bin assignment (PLAZA 5.0)
Identifier: 12.5.1.14.3
Parent bin: Chromatin organisation > DNA methylation > RNA-directed DNA methylation (RdDM) pathway > DNA methylation accessory complex (DDR)

Genes assigned to this bin (1):
- Asa6G03560
